Organism: Aquilegia oxysepala
Source: MapMan bin assignment (PLAZA 5.0)

Genes assigned to this bin (2):
- Aqoxy2G03484
- Aqoxy5G00385

MapMan bin: Coenzyme metabolism > prenylquinone biosynthesis > plastoquinone biosynthesis > MSBQ-methyltransferase (APG1)
Identifier: 7.8.4.2
Parent bin: Coenzyme metabolism > prenylquinone biosynthesis > plastoquinone biosynthesis
